# Nonribosomal peptide structures - Aquincola tertiaricarbonis
KEGG pathway ater01054
Organism: Aquincola tertiaricarbonis (Prokaryotes > Bacteria > Betaproteobacteria > Aquincola)
Derived from the reference map by orthology, which does not show that the pathway is active here.
Class: Metabolism > Metabolism of terpenoids and polyketides

[Genes]
* MW290_27015: amino acid racemase [K01779; EC 5.1.1.13]
